# Glycerolipid metabolism - Mycobacterium avium 104
KEGG pathway mav00561
Organism: Mycobacterium avium 104 (Prokaryotes > Bacteria > Actinomycetota > Mycobacterium)
Derived from the reference map by orthology, which does not show that the pathway is active here.
Class: Metabolism > Lipid metabolism

Reactions
  sn-Glycerol 3-phosphate => 1-Acyl-sn-glycerol 3-phosphate. sn-Glycerol 3-phosphate + Acyl-CoA <=> 1-Acyl-sn-glycerol 3-phosphate + CoA (R00851, EC 2.3.1.15). Catalysed by glycerol-3-phosphate O-acyltransferase: MAV_3220.
  1-Acyl-sn-glycerol 3-phosphate => Phosphatidate. Phosphatidate + CoA <=> 1-Acyl-sn-glycerol 3-phosphate + Acyl-CoA (R02241, EC 2.3.1.51). Catalysed by 1-acyl-sn-glycerol-3-phosphate acyltransferase: MAV_2313.
  1,2-Diacyl-sn-glycerol => Triacylglycerol. Triacylglycerol + CoA <=> 1,2-Diacyl-sn-glycerol + Acyl-CoA (R02251, EC 2.3.1.20). Catalysed by wax synthase / diacylglycerol O-acyltransferase: MAV_0355, MAV_1686, MAV_1847, MAV_2240, MAV_3015, MAV_3352, MAV_4196, MAV_4336, MAV_4952; diacylglycerol O-acyltransferase / trehalose O-mycolyltransferase / mycolyltransferase Ag85: MAV_0214, MAV_2816, MAV_5183.
  1-Acylglycerol => Glycerol. 1-Acylglycerol + H2O <=> Glycerol + Fatty acid (R01351, EC 3.1.1.23). Catalysed by acylglycerol lipase: MAV_4997.
  sn-Glycerol 3-phosphate => Glycerol. sn-Glycerol 3-phosphate + H2O <=> Glycerol + Orthophosphate (R00841, EC 3.1.3.21). Catalysed by glycerol-1-phosphatase: MAV_3079.
  Glycerol => sn-Glycerol 3-phosphate. ATP + Glycerol <=> ADP + sn-Glycerol 3-phosphate (R00847, EC 2.7.1.30). Catalysed by glycerol kinase: glpK (MAV_0406).
  1,2-Diacyl-sn-glycerol => Phosphatidate. ATP + 1,2-Diacyl-sn-glycerol <=> ADP + Phosphatidate (R02240, EC 2.7.1.107). Catalysed by diacylglycerol kinase (ATP): MAV_2184.
  D-Glyceraldehyde <=> D-Glycerate. D-Glyceraldehyde + NAD+ + H2O <=> D-Glycerate + NADH + H+ (R01752, EC 1.2.1.3). Catalysed by aldehyde dehydrogenase (NAD+): MAV_0713, MAV_0944, MAV_1275, MAV_1340, MAV_1643, MAV_1825, MAV_1922, MAV_1944, MAV_2564, MAV_2647, MAV_4946, MAV_5095, MAV_5147, MAV_5202.
  D-Glycerate => 2-Phospho-D-glycerate. D-Glycerate + ATP <=> 2-Phospho-D-glycerate + ADP (R08572, EC 2.7.1.165). Catalysed by glycerate 2-kinase: MAV_2286.
  Glycerol <=> D-Glyceraldehyde. Glycerol + NADP+ <=> D-Glyceraldehyde + NADPH + H+ (R01041, EC 1.1.1.2). Catalysed by alcohol dehydrogenase (NADP+): MAV_3911.

Compounds on the reference map, across all species
UDP-glucose; Acyl-CoA; sn-Glycerol 3-phosphate; D-Glucose 1-phosphate; Glycerone phosphate; Glycerol; Fatty acid; Acyl-[acyl-carrier protein]; Glycerone; 3-Phospho-D-glycerate; D-Glycerate; Phosphatidate; Triacylglycerol; D-Glyceraldehyde; 2-Phospho-D-glycerate; 1,2-Diacyl-sn-glycerol; 1-Acyl-sn-glycerol 3-phosphate; 3-Hydroxypropanal; 1-Acylglycerol; Acyl phosphate; Propane-1,3-diol; 1,2-Diacyl-3-beta-D-galactosyl-sn-glycerol; 3-D-Glucosyl-1,2-diacylglycerol; 2-Acyl-3-O-(beta-D-galactosyl)-sn-glycerol; 1,2-Diacyl-3-[3-(alpha-D-N-acetylneuraminyl)-beta-D-galactosyl]-sn-glycerol; 3-beta-D-Galactosyl-sn-glycerol; Digalactosyl-diacylglycerol; Acyl1-monogalactosyl-diacylglycerol; Diglucosyldiacylglycerol; Glycerophosphoglycoglycerolipid; Lipoteichoic acid; 1,2-Diacyl-3-alpha-D-glucosyl-sn-glycerol; alpha-Kojibiosyldiacylglycerol; UDP-6-sulfoquinovose; Sulfoquinovosyldiacylglycerol; Glycerophosphoglycoglycerolipid; Lipoteichoic acid; 1,2-Diacyl-3-O-[beta-D-galactosyl-(1->6)-beta-D-galactosyl]-sn-glycerol

Related pathways
  Glycolysis / Gluconeogenesis; Fatty acid degradation; Glycerophospholipid metabolism
